One subsystem of EMBL GEMs Thermus islandicus DSM 21543, a genome-scale metabolic model of Thermus islandicus DSM 21543: 12 reactions and 11 genes.
The model file names no subsystems; reactions are grouped by the subsystem or pathway that their identifiers have in BiGG, VMH, KEGG or MetaCyc, so a group may be only a fragment of its pathway.

- NADP+ + Beta D glucose 6 phosphate → 6-phospho-D-glucono-1,5-lactone + H+ + NADPH in the cytosol. Beta-D-Glucose-6-phosphate NADP+ 1-oxoreductase (EC 1.1.1.49), encoded by WP_022797648.1.
- D-Glucose 6-phosphate + NADP+ ⇌ 6-phospho-D-glucono-1,5-lactone + H+ + NADPH in the cytosol. Glucose 6-phosphate dehydrogenase (EC 1.1.1.49), encoded by WP_022797648.1.
- 6-phospho-D-glucono-1,5-lactone + H2O → 6-Phospho-D-gluconate + H+ in the cytosol. 6-phosphogluconolactonase (EC 3.1.1.31), encoded by WP_022797646.1.
- 6-Phospho-D-gluconate + NADP+ → CO2 + NADPH + D-Ribulose 5-phosphate in the cytosol. Phosphogluconate dehydrogenase (EC 1.1.1.44), encoded by WP_022797647.1.
- D-Ribulose 5-phosphate ⇌ D-Xylulose 5-phosphate in the cytosol. Ribulose 5-phosphate 3-epimerase (EC 5.1.3.1), encoded by WP_022798504.1.
- Alpha-D-Ribose 5-phosphate + D-Xylulose 5-phosphate ⇌ Glyceraldehyde 3-phosphate + Sedoheptulose 7-phosphate in the cytosol. Transketolase (EC 2.2.1.1), encoded by WP_022798518.1.
- Glyceraldehyde 3-phosphate + Sedoheptulose 7-phosphate ⇌ D-Erythrose 4-phosphate + D-Fructose 6-phosphate in the cytosol. Transaldolase (EC 2.2.1.2), encoded by WP_022797848.1.
- Sedoheptulose 1,7-bisphosphate ⇌ Dihydroxyacetone phosphate + D-Erythrose 4-phosphate in the cytosol. Sedoheptulose 1,7-bisphosphate D-glyceraldehyde-3-phosphate-lyase (EC 4.1.2.13), encoded by WP_022798516.1 or WP_022798950.1.
- D-Erythrose 4-phosphate + D-Xylulose 5-phosphate ⇌ D-Fructose 6-phosphate + Glyceraldehyde 3-phosphate in the cytosol. Transketolase (EC 2.2.1.1), encoded by WP_022798518.1.
- ATP + Sedoheptulose 7-phosphate → ADP + H+ + Sedoheptulose 1,7-bisphosphate in the cytosol. Phosphofructokinase (s7p) (EC 2.7.1.11), encoded by WP_022797675.1.
- H2O + Sedoheptulose 1,7-bisphosphate → Phosphate + Sedoheptulose 7-phosphate in the cytosol. Sedoheptulose-bisphosphatase (EC 3.1.3.37), encoded by WP_022799453.1.
- Alpha-D-Ribose 5-phosphate ⇌ D-Ribulose 5-phosphate in the cytosol. Ribose-5-phosphate isomerase (EC 5.3.1.6), encoded by WP_022798406.1.

Genes: WP_022798516.1, WP_022798950.1, WP_022797648.1, WP_022797647.1, WP_022797675.1, WP_022797646.1, WP_022798504.1, WP_022798406.1, WP_022799453.1, WP_022797848.1, WP_022798518.1

Subsystem: Pentose phosphate pathway